Purine nucleoside salvage in Urocynchramus pylzowi

Class: Purine metabolism. Proteins placed by automatic annotation (unreviewed entries).

Member: purine-nucleoside phosphorylase (EC 2.4.2.1). Genes: Pnp (UROPYL_R01875, A0A7K5T9G5)
  guanosine + phosphate = alpha-D-ribose 1-phosphate + guanine [RHEA:13233]
  inosine + phosphate = alpha-D-ribose 1-phosphate + hypoxanthine [RHEA:27646]
  2'-deoxyguanosine + phosphate = 2-deoxy-alpha-D-ribose 1-phosphate + guanine [RHEA:27738]
  2'-deoxyinosine + phosphate = 2-deoxy-alpha-D-ribose 1-phosphate + hypoxanthine [RHEA:27750]
